RNA biosynthesis > DNA-dependent RNA polymerase (Pol) complexes > Pol I-V shared regulatory components
Hordeum vulgare, MapMan bin assignment (PLAZA 5.0)

Identifier: 15.1.6
Parent bin: RNA biosynthesis > DNA-dependent RNA polymerase (Pol) complexes
Child terms with annotated genes: RNA biosynthesis > DNA-dependent RNA polymerase (Pol) complexes > Pol I-V shared regulatory components > subunit 3 (2); RNA biosynthesis > DNA-dependent RNA polymerase (Pol) complexes > Pol I-V shared regulatory components > subunit 4 (3); RNA biosynthesis > DNA-dependent RNA polymerase (Pol) complexes > Pol I-V shared regulatory components > subunit 5 (5); RNA biosynthesis > DNA-dependent RNA polymerase (Pol) complexes > Pol I-V shared regulatory components > subunit 6 (1); RNA biosynthesis > DNA-dependent RNA polymerase (Pol) complexes > Pol I-V shared regulatory components > subunit 7 (2); RNA biosynthesis > DNA-dependent RNA polymerase (Pol) complexes > Pol I-V shared regulatory components > subunit 8 (1); RNA biosynthesis > DNA-dependent RNA polymerase (Pol) complexes > Pol I-V shared regulatory components > subunit 9 (5); RNA biosynthesis > DNA-dependent RNA polymerase (Pol) complexes > Pol I-V shared regulatory components > subunit 10 (2); RNA biosynthesis > DNA-dependent RNA polymerase (Pol) complexes > Pol I-V shared regulatory components > subunit 11 (3)

RNA biosynthesis > DNA-dependent RNA polymerase (Pol) complexes > Pol I-V shared regulatory components > subunit 3 (2):
- Horvu_MOREX_5H01G275600
- Horvu_MOREX_7H01G696100

RNA biosynthesis > DNA-dependent RNA polymerase (Pol) complexes > Pol I-V shared regulatory components > subunit 4 (3):
- Horvu_MOREX_6H01G054200
- Horvu_MOREX_6H01G071900
- Horvu_MOREX_6H01G441800

RNA biosynthesis > DNA-dependent RNA polymerase (Pol) complexes > Pol I-V shared regulatory components > subunit 5 (5):
- Horvu_MOREX_2H01G508500
- Horvu_MOREX_2H01G508700
- Horvu_MOREX_3H01G480400
- Horvu_MOREX_4H01G171200
- Horvu_MOREX_5H01G233000

RNA biosynthesis > DNA-dependent RNA polymerase (Pol) complexes > Pol I-V shared regulatory components > subunit 6 (1):
Horvu_MOREX_2H01G207400

RNA biosynthesis > DNA-dependent RNA polymerase (Pol) complexes > Pol I-V shared regulatory components > subunit 7 (2):
Horvu_MOREX_1H01G152200, Horvu_MOREX_1H01G391000

RNA biosynthesis > DNA-dependent RNA polymerase (Pol) complexes > Pol I-V shared regulatory components > subunit 8 (1):
Horvu_MOREX_2H01G124300

RNA biosynthesis > DNA-dependent RNA polymerase (Pol) complexes > Pol I-V shared regulatory components > subunit 9 (5):
- Horvu_MOREX_2H01G208200
- Horvu_MOREX_5H01G516000
- Horvu_MOREX_5H01G076900
- Horvu_MOREX_4H01G531600
- Horvu_MOREX_5H01G144400

RNA biosynthesis > DNA-dependent RNA polymerase (Pol) complexes > Pol I-V shared regulatory components > subunit 10 (2):
- Horvu_MOREX_5H01G207700
- Horvu_MOREX_1H01G090700

RNA biosynthesis > DNA-dependent RNA polymerase (Pol) complexes > Pol I-V shared regulatory components > subunit 11 (3):
- Horvu_MOREX_1H01G163300
- Horvu_MOREX_4H01G106100
- Horvu_MOREX_5H01G427800
